Organism: Marchantia polymorpha
Source: MapMan bin assignment (PLAZA 5.0)

Genes assigned to this bin (1):
- Mapoly0060s0105

MapMan bin: RNA processing > RNA chaperone activities > RNA chaperone (RZ1)
Identifier: 16.7.2
Parent bin: RNA processing > RNA chaperone activities
